# Predicted complex CCDC122-CCDC172-LRRC39-MIPOL1 and others
Organism: Homo sapiens
Complex Portal accession: CPX-11903

Components:
- CCDC172 (Coiled-coil domain-containing protein 172, UniProt P0C7W6)
- CCDC122 (Coiled-coil domain-containing protein 122, UniProt Q5T0U0)
- MIPOL1 (Mirror-image polydactyly gene 1 protein, UniProt Q8TD10)
- LRRC39 (Leucine-rich repeat-containing protein 39, UniProt Q96DD0)
- NINL (Ninein-like protein, UniProt Q9Y2I6)

hu.MAP: huMAP3_12103.1
Evidence: machine learning method evidence used in automatic assertion (ECO:0008004)